Citric Acid Cycle in Nonomuraea coxensis DSM 45129
Subsystem of EMBL GEMs Nonomuraea coxensis DSM 45129, a genome-scale metabolic model of Nonomuraea coxensis DSM 45129. It holds 9 reactions and 15 genes.
The model file names no subsystems; reactions are grouped by the subsystem or pathway that their identifiers have in BiGG, VMH, KEGG or MetaCyc, so a group may be only a fragment of its pathway.

- CoA + S Succinyldihydrolipoamide → Succinyl-CoA + Dihydrolipoamide in the cytosol. Oxoglutarate dehydrogenase (dihydrolipoamide S-succinyltransferase) (EC 2.3.1.61), encoded by WP_020541570.1.
- ATP + CoA + Succinate ⇌ ADP + Phosphate + Succinyl-CoA in the cytosol. Succinyl-CoA synthetase (ADP-forming) (EC 6.2.1.5), encoded by WP_020542180.1 and WP_020542181.1.
- Fumarate + H2O ⇌ L-Malate in the cytosol. Fumarase (EC 4.2.1.2), encoded by WP_020545122.1 or WP_026214752.1.
- L-Malate + NAD+ ⇌ H+ + NADH + Oxaloacetate in the cytosol. Malate dehydrogenase (EC 1.1.1.37), encoded by WP_020543677.1 or WP_051112597.1.
- Acetyl-CoA + H2O + Oxaloacetate → Citrate + CoA + H+ in the cytosol. Citrate synthase (EC 2.3.3.3), encoded by WP_020543671.1 or WP_020544848.1 or WP_020545990.1.
- Citrate ⇌ Isocitrate in the cytosol. Aconitase (EC 4.2.1.3), encoded by WP_020542887.1.
- Isocitrate + NADP+ ⇌ 2-Oxoglutarate + CO2 + NADPH in the cytosol. Isocitrate dehydrogenase (NADP) (EC 1.1.1.42), encoded by WP_020543673.1.
- 2-Oxoglutarate + H+ → CO2 + Succinic semialdehyde in the cytosol. 2 oxoglutarate decarboxylase (EC 4.1.1.71), encoded by WP_020539817.1 or WP_020544135.1.
- Citrate → Acetate + Oxaloacetate in the cytosol. Citrate lyase (EC 4.1.3.6), encoded by WP_020547635.1.